# Nucleotide metabolism > pyrimidines > catabolism > pseudouridine catabolic pathway > pseudouridine monophosphate glycosylase (PUMY)

Organism: Petunia axillaris
Source: MapMan bin assignment (PLAZA 5.0)

Genes assigned to this bin (1):
- Peaxi162Scf00473g00218

Identifier: 6.2.4.7.2
Parent bin: Nucleotide metabolism > pyrimidines > catabolism > pseudouridine catabolic pathway
